Phenylalanine, tyrosine and tryptophan biosynthesis - Miscanthus floridulus
KEGG pathway mflo00400
Organism: Miscanthus floridulus (Eukaryotes > Plants > Monocots > Grass family)
The steps and any description are KEGG's general ones. This genome's genes are matched to them by orthology.
Class: Metabolism > Amino acid metabolism

## Shikimate pathway, phosphoenolpyruvate + erythrose-4P => chorismate (module M00022, complete in this genome)
1) Phosphoenolpyruvate + D-Erythrose 4-phosphate => 2-Dehydro-3-deoxy-D-arabino-heptonate 7-phosphate. Phosphoenolpyruvate + D-Erythrose 4-phosphate + H2O <=> 2-Dehydro-3-deoxy-D-arabino-heptonate 7-phosphate + Orthophosphate (R01826, EC 2.5.1.54). Catalysed by 3-deoxy-7-phosphoheptulonate synthase: 136502295, 136529994, 136530793, 136542630, 136543971, 136544177, 136550403.
2) 2-Dehydro-3-deoxy-D-arabino-heptonate 7-phosphate => 3-Dehydroquinate. 2-Dehydro-3-deoxy-D-arabino-heptonate 7-phosphate <=> 3-Dehydroquinate + Orthophosphate (R03083, EC 4.2.3.4). Catalysed by 3-dehydroquinate synthase: 136546665, 136552211.
3) 3-Dehydroquinate <=> 3-Dehydroshikimate. 3-Dehydroquinate <=> 3-Dehydroshikimate + H2O (R03084, EC 4.2.1.10). Catalysed by 3-dehydroquinate dehydratase / shikimate dehydrogenase: 136504357, 136504570, 136506809, 136508826, 136533572, 136533573.
4) 3-Dehydroshikimate <=> Shikimate. Shikimate + NADP+ <=> 3-Dehydroshikimate + NADPH + H+ (R02413, EC 1.1.1.25). Catalysed by 3-dehydroquinate dehydratase / shikimate dehydrogenase: 136504357, 136504570, 136506809, 136508826, 136533572, 136533573.
5) Shikimate => Shikimate 3-phosphate. ATP + Shikimate <=> ADP + Shikimate 3-phosphate (R02412, EC 2.7.1.71). Catalysed by shikimate kinase: 136467752, 136474812, 136474856, 136492371, 136497706, 136519500, 136520700.
6) Shikimate 3-phosphate <=> 5-O-(1-Carboxyvinyl)-3-phosphoshikimate. Phosphoenolpyruvate + Shikimate 3-phosphate <=> Orthophosphate + 5-O-(1-Carboxyvinyl)-3-phosphoshikimate (R03460, EC 2.5.1.19). Catalysed by 3-phosphoshikimate 1-carboxyvinyltransferase: 136520989, 136527910.
7) 5-O-(1-Carboxyvinyl)-3-phosphoshikimate => Chorismate. 5-O-(1-Carboxyvinyl)-3-phosphoshikimate <=> Chorismate + Orthophosphate (R01714, EC 4.2.3.5). Catalysed by chorismate synthase: 136534381.

## Tryptophan biosynthesis, chorismate => tryptophan (module M00023, complete in this genome)
1) Chorismate => Anthranilate. Chorismate + Ammonia <=> Anthranilate + Pyruvate + H2O (R00985, EC 4.1.3.27). Catalysed by anthranilate synthase component I: 136480976, 136515344, 136540201, 136540899, 136548091; anthranilate synthase component II: 136452687, 136475614, 136490734, 136493097, 136519689. Alternatively: Chorismate + L-Glutamine <=> Anthranilate + Pyruvate + L-Glutamate (R00986, EC 4.1.3.27). Catalysed by anthranilate synthase component I: 136480976, 136515344, 136540201, 136540899, 136548091; anthranilate synthase component II: 136452687, 136475614, 136490734, 136493097, 136519689.
2) Anthranilate <=> N-(5-Phospho-D-ribosyl)anthranilate. N-(5-Phospho-D-ribosyl)anthranilate + Diphosphate <=> Anthranilate + 5-Phospho-alpha-D-ribose 1-diphosphate (R01073, EC 2.4.2.18). Catalysed by anthranilate phosphoribosyltransferase: 136450111, 136535766.
3) N-(5-Phospho-D-ribosyl)anthranilate <=> 1-(2-Carboxyphenylamino)-1-deoxy-D-ribulose 5-phosphate (R03509, EC 5.3.1.24). Catalysed by phosphoribosylanthranilate isomerase: 136471600, 136471681, 136522190, 136526138, 136534295.
4) 1-(2-Carboxyphenylamino)-1-deoxy-D-ribulose 5-phosphate <=> Indoleglycerol phosphate. 1-(2-Carboxyphenylamino)-1-deoxy-D-ribulose 5-phosphate <=> Indoleglycerol phosphate + CO2 + H2O (R03508, EC 4.1.1.48). Catalysed by indole-3-glycerol phosphate synthase: 136471818, 136471910, 136473613, 136490754, 136495485, 136496786, 136500988, 136535493, 136545998, 136551579.
5) Indoleglycerol phosphate <=> L-Tryptophan. L-Serine + Indoleglycerol phosphate <=> L-Tryptophan + D-Glyceraldehyde 3-phosphate + H2O (R02722, EC 4.2.1.20). Catalysed by tryptophan synthase alpha chain: 136544731, 136545321, 136551002; tryptophan synthase beta chain: 136476527, 136500347; tryptophan synthase beta chain: 136521971, 136527579, 136528792.

## Phenylalanine biosynthesis, chorismate => arogenate => phenylalanine (module M00910, complete in this genome)
1) Chorismate <=> Prephenate (R01715, EC 5.4.99.5). Catalysed by chorismate mutase: 136453042, 136453301, 136456603, 136471231, 136471281, 136499924.
2) Prephenate => L-Arogenate. Oxaloacetate + L-Arogenate <=> L-Aspartate + Prephenate (R01731, EC 2.6.1.78). Catalysed by bifunctional aspartate aminotransferase and glutamate/aspartate-prephenate aminotransferase: 136450814, 136512366. Alternatively: L-Arogenate + 2-Oxoglutarate <=> Prephenate + L-Glutamate (R07276, EC 2.6.1.79). Catalysed by bifunctional aspartate aminotransferase and glutamate/aspartate-prephenate aminotransferase: 136450814, 136512366.
3) L-Arogenate => L-Phenylalanine. L-Arogenate <=> L-Phenylalanine + H2O + CO2 (R00691, EC 4.2.1.51, 4.2.1.91). Catalysed by arogenate/prephenate dehydratase: 136487042, 136492998, 136493001, 136493709, 136533222, 136534313, 136535892, 136541735, 136544708, 136552420.

## Phenylalanine biosynthesis, chorismate => phenylpyruvate => phenylalanine (module M00024, partly present)
1) Chorismate <=> Prephenate. Reaction R01715 (136453042, 136453301, 136456603, 136471231, 136471281, 136499924), as in step 1 of module M00910.
2) Prephenate => Phenylpyruvate. Prephenate <=> Phenylpyruvate + H2O + CO2 (R01373, EC 4.2.1.51, 4.2.1.91). Catalysed by arogenate/prephenate dehydratase: 136487042, 136492998, 136493001, 136493709, 136533222, 136534313, 136535892, 136541735, 136544708, 136552420.
3) Phenylpyruvate <=> L-Phenylalanine. L-Phenylalanine + 2-Oxoglutarate <=> Phenylpyruvate + L-Glutamate (R00694, EC 2.6.1.1, 2.6.1.5, 2.6.1.9). Catalysed by aspartate aminotransferase, chloroplastic: 136464713, 136478271; tyrosine aminotransferase: 136454772, 136482254, 136484153, 136484309, 136485218, 136485557, 136486179, 136490086; histidinol-phosphate aminotransferase: 136467598, 136477966; aspartate aminotransferase, cytoplasmic: 136453027, 136453286, 136456585, 136456593; aspartate aminotransferase, mitochondrial: 136463056, 136463149, 136471518, 136476136; bifunctional aspartate aminotransferase and glutamate/aspartate-prephenate aminotransferase: 136450814, 136512366.

## Further reactions
* 3-(4-Hydroxyphenyl)pyruvate <=> L-Tyrosine. L-Tyrosine + 2-Oxoglutarate <=> 3-(4-Hydroxyphenyl)pyruvate + L-Glutamate (R00734, EC 2.6.1.1, 2.6.1.5, 2.6.1.9). Catalysed by aspartate aminotransferase, chloroplastic: 136464713, 136478271; tyrosine aminotransferase: 136454772, 136482254, 136484153, 136484309, 136485218, 136485557, 136486179, 136490086; histidinol-phosphate aminotransferase: 136467598, 136477966; aspartate aminotransferase, cytoplasmic: 136453027, 136453286, 136456585, 136456593; aspartate aminotransferase, mitochondrial: 136463056, 136463149, 136471518, 136476136; bifunctional aspartate aminotransferase and glutamate/aspartate-prephenate aminotransferase: 136450814, 136512366.
* L-Arogenate => L-Tyrosine. L-Arogenate + NADP+ <=> L-Tyrosine + CO2 + NADPH + H+ (R00733, EC 1.3.1.78). Catalysed by arogenate dehydrogenase (NADP+), plant: 136520999, 136521114, 136521481, 136521807, 136526718, 136527166, 136528538, 136529301.
* Indoleglycerol phosphate <=> Indole. Indoleglycerol phosphate <=> Indole + D-Glyceraldehyde 3-phosphate (R02340, EC 4.2.1.20). Catalysed by tryptophan synthase alpha chain: 136544731, 136545321, 136551002; tryptophan synthase beta chain: 136476527, 136500347; tryptophan synthase beta chain: 136521971, 136527579, 136528792.
* Indole => L-Tryptophan. L-Serine + Indole <=> L-Tryptophan + H2O (R00674, EC 4.2.1.20). Catalysed by tryptophan synthase alpha chain: 136544731, 136545321, 136551002; tryptophan synthase beta chain: 136476527, 136500347; tryptophan synthase beta chain: 136521971, 136527579, 136528792.

## Modules complete in this genome
* Shikimate pathway, phosphoenolpyruvate + erythrose-4P => chorismate (M00022)
* Tryptophan biosynthesis, chorismate => tryptophan (M00023)
* Tyrosine biosynthesis, chorismate => arogenate => tyrosine (M00040)
* Phenylalanine biosynthesis, chorismate => arogenate => phenylalanine (M00910)
